# HCFC1R1
Organism: Homo sapiens
Evidence: text mining, prediction, high-throughput screens or automatic expansion of pathway diagrams; not curated as such by hand
Identifier: Q9NWW0
Protein name: Host cell factor C1 regulator 1

Text-mined or predicted regulation:
CTCF (Transcriptional repressor CTCF) induces transcription of HCFC1R1 [TRRUST, DoRothEA confidence D; PMID 22187427]
GATA1 (Erythroid transcription factor) induces transcription of HCFC1R1 [TRRUST, DoRothEA confidence D; PMID 22187427]
Transcription factors without a cited paper, each regulates transcription of HCFC1R1: E2F7, MAZ, SOX9, ZBTB33 [ReMap, DoRothEA confidence D]; ETS1 [ENCODE-proximal, ReMap, DoRothEA confidence D]; FOS, FOSL2, JUND, SIX5, SMARCB1 [ENCODE-proximal]; SREBF1, THAP11 [HOCOMOCO, ReMap, DoRothEA confidence C]